MapMan bin: RNA biosynthesis > RNA polymerase II-dependent transcription > transcription initiation > TATA box-binding protein (TBP) regulation > NC2 regulator heterodimer
Species: Oropetium thomaeum
Database: MapMan bin assignment (PLAZA 5.0)
Identifier: 15.3.3.6.1
Parent bin: RNA biosynthesis > RNA polymerase II-dependent transcription > transcription initiation > TATA box-binding protein (TBP) regulation
Child terms with annotated genes: RNA biosynthesis > RNA polymerase II-dependent transcription > transcription initiation > TATA box-binding protein (TBP) regulation > NC2 regulator heterodimer > component alpha (1); RNA biosynthesis > RNA polymerase II-dependent transcription > transcription initiation > TATA box-binding protein (TBP) regulation > NC2 regulator heterodimer > component beta (2)

RNA biosynthesis > RNA polymerase II-dependent transcription > transcription initiation > TATA box-binding protein (TBP) regulation > NC2 regulator heterodimer > component alpha (1):
Ot_Chr5_g03411

RNA biosynthesis > RNA polymerase II-dependent transcription > transcription initiation > TATA box-binding protein (TBP) regulation > NC2 regulator heterodimer > component beta (2):
Ot_Chr4_gn35222, Ot_Chr4_gn35223
